# Sulfur metabolism - Saccharolobus sp. A20
KEGG pathway sula00920
Organism: Saccharolobus sp. A20 (Prokaryotes > Archaea > Thermoproteota > Saccharolobus)
Genes are placed on KEGG's reference pathway by orthology. The organism may not use every step.
Class: Metabolism > Energy metabolism

Reactions
- Sulfate <=> Adenylyl sulfate. ATP + Sulfate <=> Diphosphate + Adenylyl sulfate (R00529, EC 2.7.7.4). Catalysed by sulfate adenylyltransferase: BFU36_08005.
- 3'-Phosphoadenylyl sulfate => Sulfite. Thioredoxin + 3'-Phosphoadenylyl sulfate <=> Thioredoxin disulfide + Sulfite + Adenosine 3',5'-bisphosphate (R02021, EC 1.8.4.8). Catalysed by phosphoadenosine phosphosulfate reductase: BFU36_08000.
- Thiosulfate => Tetrathionate. 2 Thiosulfate + Decylubiquinone <=> Tetrathionate + Decylubiquinol (R07177, EC 1.8.5.2). Catalysed by thiosulfate dehydrogenase (quinone) small subunit: BFU36_07855; thiosulfate dehydrogenase (quinone) large subunit: BFU36_07850.
- O-Succinyl-L-homoserine + Hydrogen sulfide => Succinate + L-Homocysteine. O-Succinyl-L-homoserine + Hydrogen sulfide <=> L-Homocysteine + Succinate (R01288, EC 2.5.1.48). Catalysed by cystathionine gamma-synthase: BFU36_07395, BFU36_10545.
- Hydrogen sulfide => Polysulfide. n Hydrogen sulfide + n Quinone <=> Polysulfide + n Hydroquinone (R10152, EC 1.8.5.4). Catalysed by sulfide:quinone oxidoreductase: BFU36_07975, BFU36_09190, BFU36_10160.
- Methanethiol => Hydrogen sulfide. Methanethiol + Oxygen + H2O <=> Hydrogen sulfide + Formaldehyde + Hydrogen peroxide (R01851, EC 1.8.3.4). Catalysed by methanethiol oxidase: BFU36_08090.
- Thiosulfate => Sulfite. Thiosulfate + Cyanide ion <=> Sulfite + Thiocyanate (R01931, EC 2.8.1.1). Catalysed by thiosulfate/3-mercaptopyruvate sulfurtransferase: BFU36_07985.
- Sulfur => Hydrogen sulfide. Hydrogen sulfide + NAD+ <=> Sulfur + NADH + H+ (R10419, EC 1.8.1.18). Catalysed by CoA-dependent NAD(P)H sulfur oxidoreductase: BFU36_10050.
- Sulfur => Hydrogen sulfide. Hydrogen sulfide + NADP+ <=> Sulfur + NADPH + H+ (R10438, EC 1.8.1.18). Catalysed by CoA-dependent NAD(P)H sulfur oxidoreductase: BFU36_10050.
- Methanesulfonic acid => Sulfite. Methanesulfonic acid + NADH + H+ + Oxygen <=> Formaldehyde + NAD+ + Sulfite + H2O (R09513, EC 1.14.13.111). Catalysed by toluene monooxygenase system ferredoxin subunit: BFU36_13260.

Modules complete in this genome
- Sulfur reduction, sulfur => sulfide (M00986)
